Organism: Aequorivita lipolytica. Proteins placed by automatic annotation (unreviewed entries).

Sub-pathway: heme O from protoheme
Step 1 of 1: heme o synthase (EC 2.5.1.141). Genes: cyoE (ESV24_00750, A0A5C6YUK3)
  heme b + (2E,6E)-farnesyl diphosphate + H2O = Fe(II)-heme o + diphosphate [RHEA:28070]

Pathway: heme O biosynthesis (porphyrin-containing compound metabolism) in Aequorivita lipolytica.
